Parasalinivibrio latis SE-01

Carbohydrate-active enzymes of this genome, by CAZy family (locus or protein name [GenBank protein]).
Taxonomy ID: 2952610
Lineage: cellular organisms; Bacteria; Pseudomonadati; Pseudomonadota; Gammaproteobacteria; Vibrionales; Vibrionaceae; Parasalinivibrio
Glycoside Hydrolases (GH) in 64 proteins; GlycosylTransferases (GT) in 43 proteins; Polysaccharide Lyases (PL) in 2 proteins; Carbohydrate Esterases (CE) in 5 proteins; Carbohydrate-Binding Modules (CBM) in 31 proteins

GH1 (1): NF212_18295 [WWE61340.1]
GH2 (5): NF212_20845 (EbgA) [WWE61882.1]; NF212_19970 [WWE61663.1]; NF212_09570 [WWE57199.1]; NF212_14775 [WWE58172.1]; NF212_09635 [WWE57212.1]
GH3 (2): NF212_19645 [WWE61601.1]; NF212_23640 (NagZ) [WWE60819.1]
GH4 (1): NF212_20000 [WWE61669.1]
GH9 (1): NF212_14660 [WWE58156.1]
GH13 (6): NF212_20290 [WWE61723.1]; NF212_10510 (TreC) [WWE57378.1]; NF212_09405 [WWE57171.1]; NF212_17745 [WWE61233.1]; NF212_20280 [WWE61721.1]; NF212_09425 [WWE60278.1]
GH13+CBM69 (1): NF212_20460 [WWE61757.1]
GH18 (1): NF212_21315 [WWE60373.1]
GH20 (3): NF212_09935 (fragment) [WWE57269.1]; NF212_14670 [WWE58158.1]; NF212_12090 [WWE57680.1]
GH20+CBM32+CBM13 (1): NF212_18970 [WWE61469.1]
GH23 (4): NF212_02435 (MltC) [WWE59015.1]; NF212_03575 (SltY) [WWE59212.1]; NF212_04250 (MltF) [WWE59337.1]; NF212_17380 (MltC) [WWE61162.1]
GH23+CBM50+CBM50+CBM50 (1): NF212_13530 [WWE57943.1]
GH31+CBM32+CBM51+CBM32+CBM32+CBM32 (1): NF212_04845 [WWE59443.1]
GH35 (1): NF212_19805 [WWE61632.1]
GH36 (1): NF212_09685 [WWE57222.1]
GH38 (1): NF212_09580 [WWE57201.1]
GH63 (1): NF212_10740 (YgjK) [WWE57422.1]
GH73 (2): NF212_05745 [WWE59597.1]; NF212_13190 (FlgJ) [WWE57879.1]
GH77 (2): NF212_09365 (MalQ) [WWE60277.1]; NF212_24640 (MalQ) [WWE61013.1]
GH88 (1): NF212_22110 [WWE60525.1]
GH89 (1): NF212_21270 [WWE60364.1]
GH94 (1): NF212_14675 [WWE58159.1]
GH95 (3): NF212_23780 [WWE60847.1]; NF212_09500 [WWE57186.1]; NF212_18955 [WWE61466.1]
GH102 (1): NF212_13860 (MltA) [WWE58003.1]
GH103 (1): NF212_11865 [WWE57636.1]
GH105+CBM32+CBM32+CBM32 (1): NF212_21060 [WWE61866.1]
GH112 (1): NF212_22645 (GnpA) (fragment) [WWE60627.1]
GH114 (1): NF212_18455 [WWE61369.1]
GH133 (1): NF212_09395 [WWE57169.1]
GH136+CBM57 (1): NF212_22130 [WWE60529.1]
GH154 (1): NF212_22125 [WWE60528.1]
GH166+CE21 (1): NF212_24730 [WWE61031.1]
GHnc (3): NF212_08845 [WWE60169.1]; NF212_17375 [WWE61161.1]; NF212_03035 [WWE59116.1]
GT1 (1): NF212_15150 [WWE58241.1]
GT2 (7): NF212_17955 [WWE61273.1]; NF212_03605 [WWE59218.1]; NF212_02785 [WWE59080.1]; NF212_22500 [WWE60598.1]; NF212_15865 [WWE58366.1]; NF212_12585 [WWE57764.1]; NF212_09025 [WWE57101.1]
GT2+GT4 (1): NF212_12595 [WWE57766.1]
GT4 (11): NF212_18050 [WWE61292.1]; NF212_12615 [WWE57770.1]; NF212_18155 [WWE61312.1]; NF212_09020 [WWE57100.1]; NF212_08955 [WWE57087.1]; NF212_24755 (PelF) [WWE61036.1]; NF212_15800 [WWE58354.1]; NF212_12730 [WWE57792.1]; NF212_08960 [WWE57088.1]; NF212_12725 [WWE57791.1]; NF212_18055 [WWE61293.1]
GT5 (1): NF212_24030 (GlgA) [WWE60897.1]
GT9 (3): NF212_15860 [WWE58365.1]; NF212_15785 (WaaF) [WWE58351.1]; NF212_15875 [WWE58368.1]
GT19 (1): NF212_13630 (LpxB) [WWE57959.1]
GT28 (1): NF212_02055 (MurG) [WWE58959.1]
GT30 (1): NF212_15790 (WaaA) [WWE58352.1]
GT35 (2): NF212_24645 [WWE61014.1]; NF212_09360 [WWE57163.1]
GT51 (2): NF212_02320 (MrcB) [WWE59002.1]; NF212_01035 [WWE58776.1]
GT107 (1): NF212_12590 [WWE57765.1]
GT119 (3): NF212_04665 (RodA) [WWE59418.1]; NF212_17575 (RodA) [WWE61200.1]; NF212_02050 (FtsW) (fragment) [WWE58958.1]
GT121 (1): NF212_15750 [WWE58344.1]
GTnc (6): NF212_18165 [WWE61314.1]; NF212_12745 [WWE57795.1]; NF212_18075 [WWE61297.1]; NF212_09005 [WWE57097.1]; NF212_15765 (PseG) [WWE58347.1]; NF212_08965 [WWE57089.1]
PL27 (1): NF212_19825 [WWE61636.1]
CE4 (1): NF212_19145 (PuuE) [WWE61503.1]
CE9 (2): NF212_12105 (NagA) [WWE57683.1]; NF212_12475 (NagA) [WWE57747.1]
CE11 (1): NF212_02080 (LpxC) [WWE58964.1]
CBM5+GH18+CBM5 (1): NF212_12465 [WWE57745.1]
CBM32 (1): NF212_10765 [WWE57427.1]
CBM32+PL8+CBM96+CBM96 (1): NF212_21065 [WWE61867.1]
CBM34+GH13 (1): NF212_09545 (MalZ) [WWE57194.1]
CBM35+CBM35+CBM35+CBM35 (1): NF212_25005 [WWE61084.1]
CBM41+CBM48+GH13 (1): NF212_09680 (PulA) [WWE57221.1]
CBM47+CBM32+CBM32+CBM32+GH95 (1): NF212_19105 [WWE61495.1]
CBM47+CBM47+GH117 (1): NF212_09045 [WWE57105.1]
CBM47+GH29+CBM47+CBM47 (1): NF212_13950 [WWE58021.1]
CBM47+GH29+CBM47+CBM47+CBM47 (1): NF212_18565 [WWE61391.1]
CBM48+GH13 (3): NF212_24635 (GlgB) [WWE61012.1]; NF212_09370 (GlgB) [WWE57164.1]; NF212_24795 (GlgX) [WWE61044.1]
CBM50 (3): NF212_11970 (MepM) [WWE57656.1]; NF212_16955 [WWE58554.1]; NF212_02915 [WWE60216.1]
CBM50+CBM50+CBM50 (1): NF212_01545 [WWE58864.1]
CBM51+CBM51+CBM51 (2): NF212_18835 [WWE61442.1]; NF212_06855 [WWE59802.1]
CBM51+CBM51+CBM51+CBM51+CBM51 (1): NF212_18770 [WWE61429.1]